Organism: Wansuia hejianensis NSJ-29, genome GCF_014337215.1 (Clostridia); 5 of 8 orthologous groups of one pathway present.

- PlsC, 1-acyl-sn-glycerol-3-phosphate acyltransferase (COG0204; EC 2.3.1.51): H9Q79_RS17375 (WP_249328824.1, 246 aa)
  a 1-acyl-sn-glycero-3-phosphate + an acyl-CoA = a 1,2-diacyl-sn-glycero-3-phosphate + CoA
- CdsA, CDP-diglyceride synthetase (COG0575; EC 2.7.7.41): H9Q79_RS05530 (WP_118643592.1, 263 aa)
  a 1,2-diacyl-sn-glycero-3-phosphate + CTP + H(+) = a CDP-1,2-diacyl-sn-glycerol + diphosphate
- Cls, Phosphatidylserine/phosphatidylglycerophosphate/cardiolipin synthase (COG1502; EC 2.7.8.8): H9Q79_RS04105 (WP_249329246.1, 514 aa)
  a CDP-1,2-diacyl-sn-glycerol + L-serine = a 1,2-diacyl-sn-glycero-3-phospho-L-serine + CMP + H(+)
- PgsA, Phosphatidylglycerophosphate synthase (COG0558; EC 2.7.8.5): H9Q79_RS04245 (WP_118642746.1, 181 aa)
  a CDP-1,2-diacyl-sn-glycerol + sn-glycerol 3-phosphate = a 1,2-diacyl-sn-glycero-3-phospho-(1'-sn-glycero-3'-phosphate) + CMP + H(+)
- PgpB, Membrane-associated phospholipid phosphatase (COG0671; EC 3.1.3.27): H9Q79_RS06150 (WP_118643802.1, 188 aa)
  a 1,2-diacyl-sn-glycero-3-phospho-(1'-sn-glycero-3'-phosphate) + H2O = a 1,2-diacyl-sn-glycero-3-phospho-(1'-sn-glycerol) + phosphate
Not found in this genome: PlsB (COG2937), Psd (COG0688), PgpA (COG1267)

Pathway or system: Phospholipid biosynthesis.
